IMP biosynthesis via salvage pathway in Biostraticola tofi

Class: Purine metabolism. Proteins placed by automatic annotation (unreviewed entries).

Sub-pathway: IMP from hypoxanthine
Step 1 of 1: hypoxanthine phosphoribosyltransferase (EC 2.4.2.8). Genes: EDC52_102525 (A0A4R3Z4E0)
  IMP + diphosphate = hypoxanthine + 5-phospho-alpha-D-ribose 1-diphosphate [RHEA:17973]
  GMP + diphosphate = guanine + 5-phospho-alpha-D-ribose 1-diphosphate [RHEA:25424]

Sub-pathway: IMP from inosine
Step 1 of 1: inosine kinase (EC 2.7.1.73). Genes: gsk (EDC52_107183, A0A4R3YPW9)
  inosine + ATP = IMP + ADP + H(+) [RHEA:21140]
  guanosine + ATP = GMP + ADP + H(+) [RHEA:27710]
